# Cell wall organisation > cell wall proteins > expansin activities

Organism: Malus domestica
Source: MapMan bin assignment (PLAZA 5.0)

Cell wall organisation > cell wall proteins > expansin activities > alpha-class expansin (38):
- MD08G1009000
- MD11G1054500
- MD17G1057700
- MD11G1000800
- MD10G1143000
- MD02G1219300
- MD17G1271500
- MD01G1166700
- MD05G1143200
- MD07G1233100
- MD06G1195100
- MD12G1105400
- MD12G1106100
- MD03G1275400
- MD01G1135600
- MD07G1200300
- MD13G1070200
- MD04G1173400
- MD12G1105900
- MD11G1105700
- MD00G1125400
- MD00G1122800
- MD12G1115700
- MD12G1142900
- MD09G1052900
- MD04G1129800
- MD04G1070800
- MD11G1245500
- MD16G1070600
- MD09G1279500
- MD14G1202100
- MD12G1105500
- MD11G1245100
- MD03G1052400
- MD03G1090700
- MD12G1105000
- MD00G1013600
- MD15G1007700

Cell wall organisation > cell wall proteins > expansin activities > alpha-like-class expansin (2):
- MD10G1133200
- MD05G1130300

Cell wall organisation > cell wall proteins > expansin activities > beta-class expansin (2):
- MD09G1250100
- MD17G1242600

Cell wall organisation > cell wall proteins > expansin activities > beta-like-class expansin (3):
- MD04G1052600
- MD06G1041000
- MD06G1047600

Identifier: 21.4.2
Parent bin: Cell wall organisation > cell wall proteins
Child terms with annotated genes: Cell wall organisation > cell wall proteins > expansin activities > alpha-class expansin (38); Cell wall organisation > cell wall proteins > expansin activities > alpha-like-class expansin (2); Cell wall organisation > cell wall proteins > expansin activities > beta-class expansin (2); Cell wall organisation > cell wall proteins > expansin activities > beta-like-class expansin (3)
